MapMan bin: Chromatin organisation > post-translational histone modification > PRC1 bifunctional histone ubiquitination and methylation reader complex > associated factors > methylation reader (Alfin)
Species: Triticum aestivum
Database: MapMan bin assignment (PLAZA 5.0)
Identifier: 12.3.6.2.2
Parent bin: Chromatin organisation > post-translational histone modification > PRC1 bifunctional histone ubiquitination and methylation reader complex > associated factors

Genes assigned to this bin (27):
LOC123177891, TraesCS4A03G0988300, TraesCS4A03G0988000, LOC100125735, LOC123164981, LOC123071781, LOC123086763, LOC123180625, LOC123044245, TraesCS4D03G0165700, LOC123165826, LOC123133607, LOC123091217, LOC123187982, LOC123182057, LOC123113864, LOC123189319, LOC123123460, LOC123062912, TraesCS7A03G0228600, TraesCS1A03G0669300, LOC123080104, LOC123177656, LOC123113963, LOC123053416,
LOC123039588, LOC123045570
